D-glycero-D-manno-heptose 7-phosphate biosynthesis in Aliarcobacter vitoriensis

Class: Carbohydrate biosynthesis. Proteins placed by automatic annotation (unreviewed entries).

Sub-pathway: D-glycero-alpha-D-manno-heptose 7-phosphate and D-glycero-beta-D-manno-heptose 7-phosphate from sedoheptulose 7-phosphate
Step 1 of 1: D-sedoheptulose-7-phosphate isomerase (EC 5.3.1.28). Genes: gmhA (CRU91_02735, A0A366MUD2)
  2 D-sedoheptulose 7-phosphate = D-glycero-alpha-D-manno-heptose 7-phosphate + D-glycero-beta-D-manno-heptose 7-phosphate [RHEA:27489]
